UDP-alpha-D-glucuronate biosynthesis in Klebsiella pneumoniae

Class: Nucleotide-sugar biosynthesis. Proteins placed by automatic annotation (unreviewed entries).

Sub-pathway: UDP-alpha-D-glucuronate from UDP-alpha-D-glucose
Step 1 of 1: UDP-glucose 6-dehydrogenase (EC 1.1.1.22). Genes: ugd (BANRA_03516, C9K178), ugd (B6I68_18420, C9K1B5), ugd (FME62_08695, Q762L2)
  UDP-alpha-D-glucose + 2 NAD(+) + H2O = UDP-alpha-D-glucuronate + 2 NADH + 3 H(+) [RHEA:23596]
